Hydrogen sulfide biosynthesis in Cochleicola gelatinilyticus

Class: Sulfur metabolism. Proteins placed by automatic annotation (unreviewed entries).

Sub-pathway: sulfite from sulfate
Step 2 of 3: adenylyl-sulfate kinase (EC 2.7.1.25). Genes: cysC (ULVI_12650, A0A167G921)
  adenosine 5'-phosphosulfate + ATP = 3'-phosphoadenylyl sulfate + ADP + H(+) [RHEA:24152]
